# Cobalamin transport and metabolism - Thermobifida alba
KEGG pathway talx04980
Organism: Thermobifida alba (Prokaryotes > Bacteria > Actinomycetota > Thermobifida)
The steps and any description are KEGG's general ones. This genome's genes are matched to them by orthology.
Only part of this genome's gene assignments is listed here.
Class: Organismal Systems > Digestive system

Interactions and regulation (reference wiring, genes placed by orthology):
- Cobamide coenzyme activates mutA/scpA.
- Cobamide coenzyme binds meaB.
- meaB binds mutA/scpA.

Genes:
- metH (FOF52_08695): methionine synthase [K00548; EC 2.1.1.13]
- mutA (FOF52_14250): methylmalonyl-CoA mutase [K01847; EC 5.4.99.2]
- scpA (FOF52_14255): methylmalonyl-CoA mutase [K01847; EC 5.4.99.2]
- meaB (FOF52_05325): GTPase [K07588; EC 3.6.5.-]
- meaB (FOF52_14260): GTPase [K07588; EC 3.6.5.-]
